# Pantothenate and CoA biosynthesis - Brevibacterium aurantiacum
KEGG pathway blin00770
Organism: Brevibacterium aurantiacum (Prokaryotes > Bacteria > Actinomycetota > Brevibacterium)
Derived from the reference map by orthology, which does not show that the pathway is active here.
Class: Metabolism > Metabolism of cofactors and vitamins

## Coenzyme A biosynthesis, pantothenate => CoA (module M00120, complete in this genome)
(1) Pantothenate => D-4'-Phosphopantothenate. ATP + Pantothenate <=> ADP + D-4'-Phosphopantothenate (R03018, EC 2.7.1.33). Catalysed by type I pantothenate kinase: BLSMQ_2964.
(2) D-4'-Phosphopantothenate => (R)-4'-Phosphopantothenoyl-L-cysteine. CTP + D-4'-Phosphopantothenate + L-Cysteine <=> CMP + Diphosphate + (R)-4'-Phosphopantothenoyl-L-cysteine (R04231, EC 6.3.2.5). Catalysed by phosphopantothenoylcysteine decarboxylase / phosphopantothenate---cysteine ligase: BLSMQ_2193.
(3) (R)-4'-Phosphopantothenoyl-L-cysteine => Pantetheine 4'-phosphate. (R)-4'-Phosphopantothenoyl-L-cysteine <=> Pantetheine 4'-phosphate + CO2 (R03269, EC 4.1.1.36). Catalysed by phosphopantothenoylcysteine decarboxylase / phosphopantothenate---cysteine ligase: BLSMQ_2193.
(4) Pantetheine 4'-phosphate <=> Dephospho-CoA. ATP + Pantetheine 4'-phosphate <=> Diphosphate + Dephospho-CoA (R03035, EC 2.7.7.3). Catalysed by pantetheine-phosphate adenylyltransferase: BLSMQ_2600.
(5) Dephospho-CoA => CoA. ATP + Dephospho-CoA <=> ADP + CoA (R00130, EC 2.7.1.24). Catalysed by dephospho-CoA kinase: BLSMQ_2162.

## Pantothenate biosynthesis, valine/L-aspartate => pantothenate (module M00119, partly present)
(1) L-Valine <=> 3-Methyl-2-oxobutanoic acid. L-Valine + 2-Oxoglutarate <=> 3-Methyl-2-oxobutanoic acid + L-Glutamate (R01214, EC 2.6.1.42). Catalysed by branched-chain amino acid aminotransferase: BLSMQ_2643.
(2) 3-Methyl-2-oxobutanoic acid => 2-Dehydropantoate. 5,10-Methylenetetrahydrofolate + 3-Methyl-2-oxobutanoic acid + H2O <=> Tetrahydrofolate + 2-Dehydropantoate (R01226, EC 2.1.2.11). Catalysed by 3-methyl-2-oxobutanoate hydroxymethyltransferase: BLSMQ_2992.
(3) 2-Dehydropantoate <=> (R)-Pantoate. (R)-Pantoate + NADP+ <=> 2-Dehydropantoate + NADPH + H+ (R02472, EC 1.1.1.169). Catalysed by 2-dehydropantoate 2-reductase: BLSMQ_0249, BLSMQ_1603.
(4) New starting compound: L-Aspartate => beta-Alanine. Reaction R00489. No gene is listed for this step.
(5) (R)-Pantoate + beta-Alanine => Pantothenate. ATP + (R)-Pantoate + beta-Alanine <=> AMP + Diphosphate + Pantothenate (R02473, EC 6.3.2.1). Catalysed by pantoate--beta-alanine ligase: BLSMQ_2991.

## Further reactions
- 3-Aminopropanal => beta-Alanine. 3-Aminopropanal + NAD+ + H2O <=> beta-Alanine + NADH + H+ (R00904, EC 1.2.1.3). Catalysed by aldehyde dehydrogenase (NAD+): BLSMQ_0684, BLSMQ_3246.
- CoA + Apo-[acyl-carrier protein] => Acyl-carrier protein + Adenosine 3',5'-bisphosphate. CoA + Apo-[acyl-carrier protein] <=> Adenosine 3',5'-bisphosphate + Acyl-carrier protein (R01625, EC 2.7.8.7, 2.7.8.-). Catalysed by holo-[acyl-carrier protein] synthase: BLSMQ_2962; 4'-phosphopantetheinyl transferase: BLSMQ_1652, BLSMQ_3123.
- Pyruvate => (S)-2-Acetolactate. (S)-2-Acetolactate + CO2 <=> 2 Pyruvate (R00226, EC 2.2.1.6). Catalysed by acetolactate synthase I/II/III large subunit: BLSMQ_0761, BLSMQ_1379, BLSMQ_2467, BLSMQ_2530, BLSMQ_2651, BLSMQ_2881, BLSMQ_2883, BLSMQ_3783; acetolactate synthase I/III small subunit: BLSMQ_2650.
- (S)-2-Acetolactate => (R)-2,3-Dihydroxy-3-methylbutanoate. (R)-2,3-Dihydroxy-3-methylbutanoate + NADP+ <=> (S)-2-Acetolactate + NADPH + H+ (R04439, EC 1.1.1.86). Catalysed by ketol-acid reductoisomerase: BLSMQ_2649.
- (R)-2,3-Dihydroxy-3-methylbutanoate => 3-Methyl-2-oxobutanoic acid. (R)-2,3-Dihydroxy-3-methylbutanoate <=> 3-Methyl-2-oxobutanoic acid + H2O (R04441, EC 4.2.1.9). Catalysed by dihydroxy-acid dehydratase: BLSMQ_2665.
- 3-Ureidopropionate => beta-Alanine. 3-Ureidopropionate + H2O <=> beta-Alanine + CO2 + Ammonia (R00905, EC 3.5.1.6). Catalysed by beta-ureidopropionase / N-carbamoyl-L-amino-acid hydrolase: BLSMQ_0333, BLSMQ_0346, BLSMQ_2702, BLSMQ_3784.
- Pantetheine => Pantetheine 4'-phosphate. ATP + Pantetheine <=> ADP + Pantetheine 4'-phosphate (R02971, EC 2.7.1.33). Catalysed by type I pantothenate kinase: BLSMQ_2964.
- N-((R)-Pantothenoyl)-L-cysteine => (R)-4'-Phosphopantothenoyl-L-cysteine. ATP + N-((R)-Pantothenoyl)-L-cysteine <=> ADP + (R)-4'-Phosphopantothenoyl-L-cysteine (R04391, EC 2.7.1.33). Catalysed by type I pantothenate kinase: BLSMQ_2964.

## Modules complete in this genome
- Valine/isoleucine biosynthesis, pyruvate => valine / 2-oxobutanoate => isoleucine (M00019)
- Coenzyme A biosynthesis, pantothenate => CoA (M00120)
